EMBL GEMs Thioclava dalianensis DLFJ1 1: Transport, Outer Membrane Porin
Organism: Thioclava dalianensis DLFJ1 1
81 reactions and 3 genes.
The model file names no subsystems; reactions are grouped by the subsystem or pathway that their identifiers have in BiGG, VMH, KEGG or MetaCyc, so a group may be only a fragment of its pathway.

- 2',3'-Cyclic AMP [extracellular space] <=> 2',3'-Cyclic AMP [periplasm]. 23cAMP transport via diffusion (extracellular to periplasm), no gene assigned.
- 2',3'-Cyclic CMP [extracellular space] <=> 2',3'-Cyclic CMP [periplasm]. 23cCMP transport via diffusion (extracellular to periplasm), no gene assigned.
- 2',3'-Cyclic GMP [extracellular space] <=> 2',3'-Cyclic GMP [periplasm]. 23cGMP transport via diffusion (extracellular to periplasm), no gene assigned.
- 2',3'-Cyclic UMP [extracellular space] <=> 2',3'-Cyclic UMP [periplasm]. 23cUMP transport via diffusion (extracellular to periplasm), no gene assigned.
- Acetoacetate [extracellular space] <=> Acetoacetate [periplasm]. Acetoacetate transport via diffusion (extracellular to periplasm), no gene assigned.
- Acetate [extracellular space] <=> Acetate [periplasm]. Acetate transport via diffusion (extracellular to periplasm), encoded by WP_051693522.1.
- Allantoin [extracellular space] <=> Allantoin [periplasm]. Allantoin transport via diffusion (extracellular to periplasm), no gene assigned.
- N-Acetyl-D-glucosamine(anhydrous)N-Acetylmuramic acid [extracellular space] <=> N-Acetyl-D-glucosamine(anhydrous)N-Acetylmuramic acid [periplasm]. GlcNAc-anhMurNAc transport via diffusion (extracellular to periplasm), no gene assigned.
- Arsenite [extracellular space] <=> Arsenite [periplasm]. Arsenite transport via diffusion (extracellular to periplasm), no gene assigned.
- L-Aspartate [extracellular space] <=> L-Aspartate [periplasm]. L-aspartate transport via diffusion (extracellular to periplasm), no gene assigned.
- Butanesulfonate [extracellular space] <=> Butanesulfonate [periplasm]. Butanesulfonate transport via diffusion (extracellular to periplasm), encoded by WP_051693522.1.
- Butyrate (n-C4:0) [extracellular space] <=> Butyrate (n-C4:0) [periplasm]. Butyrate transport via diffusion (extracellular to periplasm), encoded by WP_051693522.1.
- Calcium [extracellular space] <=> Calcium [periplasm]. Calcium (Ca+2) transport via diffusion (extracellular to periplasm) (EC 3.6.3.8), encoded by WP_051693522.1.
- Cadmium [extracellular space] <=> Cadmium [periplasm]. Cadmium (Cd+2) transport via diffusion (extracellular to periplasm), encoded by WP_051693522.1.
- Choline [extracellular space] <=> Choline [periplasm]. Choline transport via diffusion (extracellular to periplasm), no gene assigned.
- Cellobiose [extracellular space] <=> Cellobiose [periplasm]. Cellobiose transport transport via diffusion extracellular to periplasm, encoded by WP_038067926.1.
- Cellobiose [periplasm] => Cellobiose [cytosol]. Cellobiose transport via permease, no gene assigned.
- Chloride [extracellular space] <=> Chloride [periplasm]. Chloride (Cl-1) transport via diffusion (extracellular to periplasm), encoded by WP_051693522.1.
- CO2 [extracellular space] <=> CO2 [periplasm]. CO2 transport via diffusion (extracellular to periplasm), encoded by WP_051693522.1.
- Co2+ [extracellular space] <=> Co2+ [periplasm]. Cobalt (Co+2) transport via diffusion (extracellular to periplasm), encoded by WP_051693522.1.
- Cu2+ [extracellular space] <=> Cu2+ [periplasm]. Copper (Cu+2) transport via diffusion (extracellular to periplasm), encoded by WP_051693522.1.
- Cu+ [extracellular space] <=> Cu+ [periplasm]. Copper (Cu+1) transport via diffusion (extracellular to periplasm), encoded by WP_051693522.1.
- Cytidine [extracellular space] <=> Cytidine [periplasm]. Cytidine transport via diffusion (extracellular to periplasm), no gene assigned.
- D Arabinose [extracellular space] <=> D Arabinose [periplasm]. D-arabinose transport via diffusion (extracellular to periplasm), encoded by WP_038067926.1.
- Decanoate (n-C10:0) [extracellular space] <=> Decanoate (n-C10:0) [periplasm]. Decanoate transport via diffusion (extracellular to periplasm), no gene assigned.
- Ethanesulfonate [extracellular space] <=> Ethanesulfonate [periplasm]. Ethanesulfonate transport via diffusion (extracellular to periplasm), encoded by WP_051693522.1.
- Ethanol [extracellular space] <=> Ethanol [periplasm]. Ethanol transport via diffusion (extracellular to periplasm), encoded by WP_051693522.1.
- Fe2+ [extracellular space] <=> Fe2+ [periplasm]. Iron (II) transport via diffusion (extracellular to periplasm), encoded by WP_051693522.1.
- Fe3+ [extracellular space] <=> Fe3+ [periplasm]. Iron (III) transport via diffusion (extracellular to periplasm), encoded by WP_051693522.1.
- Formamide [extracellular space] <=> Formamide [periplasm]. Formamide transport via diffusion extracellular to periplasm, no gene assigned.
- Formate [extracellular space] <=> Formate [periplasm]. Formate transport via diffusion (extracellular to periplasm), encoded by WP_051693522.1.
- Sn-Glycero-3-phosphocholine [extracellular space] <=> Sn-Glycero-3-phosphocholine [periplasm]. Glycero-3-phosphocholine transport via diffusion (extracellular to periplasm), no gene assigned.
- Beta D-Galactose [extracellular space] <=> Beta D-Galactose [periplasm]. Beta D-galactose transport via diffusion (extracellular to periplasm), no gene assigned.
- D-Glucose [extracellular space] <=> D-Glucose [periplasm]. Glucose transport via diffusion (extracellular to periplasm), no gene assigned.
- D-Glucuronate [extracellular space] <=> D-Glucuronate [periplasm]. D-glucuronat transport via diffusion (extracellular to periplasm), encoded by WP_051693522.1.
- Glycine betaine [extracellular space] <=> Glycine betaine [periplasm]. Glycine betaine transport via diffusion (extracellular to periplasm), no gene assigned.
- Glycerol 2-phosphate [extracellular space] <=> Glycerol 2-phosphate [periplasm]. Glycerol-2-phosphate transport via diffusion (extracellular to periplasm), no gene assigned.
- Glycerol [extracellular space] <=> Glycerol [periplasm]. Glycerol transport via diffusion (extracellular to periplasm), encoded by WP_051693522.1.
- Glycine [extracellular space] <=> Glycine [periplasm]. Glycine transport via diffusion (extracellular to periplasm), no gene assigned.
- Guanosine [extracellular space] <=> Guanosine [periplasm]. Guanosine transport via diffusion (extracellular to periplasm), no gene assigned.
- H2O [extracellular space] <=> H2O [periplasm]. H2O transport via diffusion (extracellular to periplasm), encoded by WP_038061038.1 or WP_051693522.1 (can also be spontaneous).
- H2 [extracellular space] <=> H2 [periplasm]. Hydrogen transport via diffusion (extracellular to periplasm), encoded by WP_051693522.1.
- Hg2+ [extracellular space] <=> Hg2+ [periplasm]. Mercury (Hg+2) transport via diffusion (extracellular to periplasm), no gene assigned.
- L-Histidine [extracellular space] <=> L-Histidine [periplasm]. L-histidine transport via diffusion (extracellular to periplasm), no gene assigned.
- H+ [extracellular space] <=> H+ [periplasm]. Proton transport via diffusion (extracellular to periplasm), encoded by WP_051693522.1.
- Hypoxanthine [extracellular space] <=> Hypoxanthine [periplasm]. Hypoxanthine transport via diffusion (extracellular to periplasm), encoded by WP_051693522.1.
- L-Isoleucine [extracellular space] <=> L-Isoleucine [periplasm]. L-isoleucine transport via diffusion (extracellular to periplasm), encoded by WP_051693522.1.
- Isethionic acid [extracellular space] <=> Isethionic acid [periplasm]. Isethionate transport via diffusion (extracellular to periplasm), encoded by WP_051693522.1.
- Potassium [extracellular space] <=> Potassium [periplasm]. Potassium transport via diffusion (extracellular to periplasm), encoded by WP_051693522.1.
- L-Leucine [extracellular space] <=> L-Leucine [periplasm]. L-leucine transport via diffusion (extracellular to periplasm), encoded by WP_051693522.1.
- L-Lysine [extracellular space] <=> L-Lysine [periplasm]. L-lysine transport via diffusion (extracellular to periplasm), encoded by WP_051693522.1.
- Melibiose [extracellular space] <=> Melibiose [periplasm]. Melibiose transport via diffusion (extracellular to periplasm), no gene assigned.
- Methanol [extracellular space] <=> Methanol [periplasm]. Methanol transport via diffusion (extracellular to periplasm), encoded by WP_051693522.1.
- L-Methionine [extracellular space] <=> L-Methionine [periplasm]. L-methionine transport via diffusion (extracellular to periplasm), no gene assigned.
- Magnesium [extracellular space] <=> Magnesium [periplasm]. Magnesium (Mg+2) transport via diffusion (extracellular to periplasm), encoded by WP_051693522.1.
- Mn2+ [extracellular space] <=> Mn2+ [periplasm]. Manganese (Mn+2) transport via diffusion (extracellular to periplasm), encoded by WP_051693522.1.
- Molybdate [extracellular space] <=> Molybdate [periplasm]. Molybdate transport via diffusion (extracellular to periplasm), encoded by WP_051693522.1.
- Methanesulfonate [extracellular space] <=> Methanesulfonate [periplasm]. Methanesulfonate transport via diffusion (extracellular to periplasm), encoded by WP_051693522.1.
- Sodium [extracellular space] <=> Sodium [periplasm]. Sodium transport via diffusion (extracellular to periplasm), encoded by WP_051693522.1.
- Ammonium [extracellular space] <=> Ammonium [periplasm]. Ammonia transport via diffusion (extracellular to periplasm), encoded by WP_051693522.1 (can also be spontaneous).
- Nickel [extracellular space] <=> Nickel [periplasm]. Nickel transport via diffusion (extracellular to periplasm), encoded by WP_051693522.1.
- Nitrite [extracellular space] <=> Nitrite [periplasm]. Nitrite transport via diffusion (extracellular to periplasm), encoded by WP_051693522.1.
- Nitrate [extracellular space] <=> Nitrate [periplasm]. Nitrate transport via diffusion (extracellular to periplasm), encoded by WP_051693522.1.
- Octanoate (n-C8:0) [extracellular space] <=> Octanoate (n-C8:0) [periplasm]. Octanoate transport via diffusion (extracellular to periplasm), no gene assigned.
- Phosphate [extracellular space] <=> Phosphate [periplasm]. Phosphate transport via diffusion (extracellular to periplasm), encoded by WP_051693522.1.
- Propionate (n-C3:0) [extracellular space] <=> Propionate (n-C3:0) [periplasm]. Propionate transport via diffusion, encoded by WP_051693522.1.
- L-Prolinylglycine [extracellular space] <=> L-Prolinylglycine [periplasm]. L-Prolinylglycine transport via diffusion (extracellular to periplasm), no gene assigned.
- Putrescine [extracellular space] <=> Putrescine [periplasm]. Putrescine transport via diffusion (extracellular to periplasm), no gene assigned.
- Pyridoxamine [extracellular space] <=> Pyridoxamine [periplasm]. Pyridoxamine transport via diffusion (extracellular), no gene assigned.
- Pyruvate [extracellular space] <=> Pyruvate [periplasm]. Pyruvate transport via diffusion (extracellular to periplasm), encoded by WP_051693522.1.
- D-Ribose [extracellular space] <=> D-Ribose [periplasm]. Ribose transport via diffusion (extracellular to periplasm), no gene assigned.
- Sulfate [extracellular space] <=> Sulfate [periplasm]. Sulfate transport via diffusion (extracellular to periplasm), encoded by WP_051693522.1.
- Spermidine [extracellular space] <=> Spermidine [periplasm]. Spermidine transport via diffusion (extracellular to periplasm), no gene assigned.
- Sucrose [extracellular space] <=> Sucrose [periplasm]. Sucrose transport transport via diffusion (extracellular to periplasm), no gene assigned.
- Sulfoacetate [extracellular space] <=> Sulfoacetate [periplasm]. Sulfoaceate transport via diffusion (extracellular to periplasm), encoded by WP_051693522.1.
- D-tartrate [extracellular space] <=> D-tartrate [periplasm]. D-tartrate transport via diffusion (extracellular to periplasm), no gene assigned.
- Taurine [extracellular space] <=> Taurine [periplasm]. Taurine transport via diffusion (extracellular to periplasm), encoded by WP_051693522.1.
- Thiosulfate [extracellular space] <=> Thiosulfate [periplasm]. Thiosulfate transport via diffusion (extracellular to periplasm), encoded by WP_051693522.1.
- L-Valine [extracellular space] <=> L-Valine [periplasm]. L-valine transport via diffusion (extracellular to periplasm), encoded by WP_051693522.1.
- D-Xylose [extracellular space] <=> D-Xylose [periplasm]. D-xylose transport via diffusion (extracellular to periplasm), no gene assigned.
- Zinc [extracellular space] <=> Zinc [periplasm]. Zinc (Zn+2) transport via diffusion (extracellular to periplasm), encoded by WP_051693522.1.